# Protein biosynthesis > ribosome biogenesis > large ribosomal subunit (LSU) > LSU proteome > component RPL35a

Organism: Petunia axillaris
Source: MapMan bin assignment (PLAZA 5.0)

Genes assigned to this bin (3):
- Peaxi162Scf00951g00342
- Peaxi162Scf00957g00016
- Peaxi162Scf00401g00003

Identifier: 17.1.2.1.36
Parent bin: Protein biosynthesis > ribosome biogenesis > large ribosomal subunit (LSU) > LSU proteome
